L-leucine biosynthesis in Clostridium sulfidigenes

Class: Amino-acid biosynthesis. Proteins placed by automatic annotation (unreviewed entries).

Sub-pathway: L-leucine from 3-methyl-2-oxobutanoate
Step 4 of 4: branched-chain-amino-acid transaminase (EC 2.6.1.42). Genes: IO99_05165 (A0A084JET7)
  L-leucine + 2-oxoglutarate = 4-methyl-2-oxopentanoate + L-glutamate [RHEA:18321]
  L-valine + 2-oxoglutarate = 3-methyl-2-oxobutanoate + L-glutamate [RHEA:24813]
  L-isoleucine + 2-oxoglutarate = (S)-3-methyl-2-oxopentanoate + L-glutamate [RHEA:24801]
